Pathway: Xylene degradation - Melaminivora jejuensis
KEGG pathway mje00622
Organism: Melaminivora jejuensis (Prokaryotes > Bacteria > Betaproteobacteria > Melaminivora)
Derived from the reference map by orthology, which does not show that the pathway is active here.
Class: Metabolism > Xenobiotics biodegradation and metabolism

Catechol meta-cleavage, catechol => acetyl-CoA / 4-methylcatechol => propanoyl-CoA (module M00569, complete in this genome):
1. Catechol => 2-Hydroxymuconate semialdehyde. Catechol + Oxygen <=> 2-Hydroxymuconate semialdehyde (R00816, EC 1.13.11.2). Catalysed by catechol 2,3-dioxygenase: LVC68_00985.
2. 2-Hydroxymuconate semialdehyde => 2-Hydroxymuconate. 2-Hydroxymuconate semialdehyde + NAD+ + H2O <=> 2-Hydroxymuconate + NADH + H+ (R02762, EC 1.2.1.85). Catalysed by aminomuconate-semialdehyde/2-hydroxymuconate-6-semialdehyde dehydrogenase: LVC68_00995.
3. 2-Hydroxymuconate <=> gamma-Oxalocrotonate (R03966, EC 5.3.2.6). Catalysed by 4-oxalocrotonate tautomerase: LVC68_01045.
4. gamma-Oxalocrotonate => 2-Hydroxy-2,4-pentadienoate. gamma-Oxalocrotonate <=> 2-Hydroxy-2,4-pentadienoate + CO2 (R02602, EC 4.1.1.77). Catalysed by 2-oxo-3-hexenedioate decarboxylase: dmpH (LVC68_01035).
- Alternative to steps 2-4: 2-Hydroxymuconate semialdehyde => 2-Hydroxy-2,4-pentadienoate. 2-Hydroxy-2,4-pentadienoate + Formate <=> 2-Hydroxymuconate semialdehyde + H2O (R02604, EC 3.7.1.9). Catalysed by 2-hydroxymuconate-semialdehyde hydrolase: LVC68_01000.
5. 2-Hydroxy-2,4-pentadienoate => 4-Hydroxy-2-oxopentanoate. 2-Hydroxy-2,4-pentadienoate + H2O <=> 4-Hydroxy-2-oxopentanoate (R02601, EC 4.2.1.80). Catalysed by 2-oxopent-4-enoate/cis-2-oxohex-4-enoate hydratase: dmpE (LVC68_01005).
6. 4-Hydroxy-2-oxopentanoate => Pyruvate + Acetaldehyde. Acetaldehyde + Pyruvate <=> 4-Hydroxy-2-oxopentanoate (R00750, EC 4.1.3.39). Catalysed by 4-hydroxy-2-oxovalerate/4-hydroxy-2-oxohexanoate aldolase: dmpG (LVC68_01015).
7. Acetaldehyde <=> Acetyl-CoA. Acetaldehyde + CoA + NAD+ <=> Acetyl-CoA + NADH + H+ (R00228, EC 1.2.1.10). Catalysed by acetaldehyde/propanal dehydrogenase: LVC68_01010.
8. New starting compound: 4-Methylcatechol => 2-Hydroxy-5-methyl-cis,cis-muconic semialdehyde. 4-Methylcatechol + Oxygen <=> 2-Hydroxy-5-methyl-cis,cis-muconic semialdehyde (R05295, EC 1.13.11.2). Catalysed by catechol 2,3-dioxygenase: LVC68_00985.
9. 2-Hydroxy-5-methyl-cis,cis-muconic semialdehyde => 2-Hydroxy-5-methyl-cis,cis-muconate. 2-Hydroxy-5-methyl-cis,cis-muconic semialdehyde + NAD+ + H2O <=> 2-Hydroxy-5-methyl-cis,cis-muconate + NADH + H+ (R05353, EC 1.2.1.85). Catalysed by aminomuconate-semialdehyde/2-hydroxymuconate-6-semialdehyde dehydrogenase: LVC68_00995.
10. 2-Hydroxy-5-methyl-cis,cis-muconate <=> 2-Oxo-5-methyl-cis-muconate (R05389, EC 5.3.2.6). Catalysed by 4-oxalocrotonate tautomerase: LVC68_01045.
11. 2-Oxo-5-methyl-cis-muconate => 2-Hydroxy-cis-hex-2,4-dienoate. 2-Oxo-5-methyl-cis-muconate <=> 2-Hydroxy-cis-hex-2,4-dienoate + CO2 (R05374, EC 4.1.1.77). Catalysed by 2-oxo-3-hexenedioate decarboxylase: dmpH.
- Alternative to steps 9-11: 2-Hydroxy-5-methyl-cis,cis-muconic semialdehyde => 2-Hydroxy-cis-hex-2,4-dienoate. 2-Hydroxy-5-methyl-cis,cis-muconic semialdehyde + H2O <=> Formate + 2-Hydroxy-cis-hex-2,4-dienoate (R05865, EC 3.7.1.9). Catalysed by 2-hydroxymuconate-semialdehyde hydrolase: LVC68_01000.
12. 2-Hydroxy-cis-hex-2,4-dienoate => 4-Hydroxy-2-oxohexanoic acid. 2-Hydroxy-cis-hex-2,4-dienoate + H2O <=> 4-Hydroxy-2-oxohexanoic acid (R05864, EC 4.2.1.132). Catalysed by 2-oxopent-4-enoate/cis-2-oxohex-4-enoate hydratase: dmpE.
13. 4-Hydroxy-2-oxohexanoic acid => Pyruvate + Propanal. Propanal + Pyruvate <=> 4-Hydroxy-2-oxohexanoic acid (R05298, EC 4.1.3.43). Catalysed by 4-hydroxy-2-oxovalerate/4-hydroxy-2-oxohexanoate aldolase: dmpG.
14. Propanal <=> Propanoyl-CoA. Propanal + NAD+ + CoA <=> Propanoyl-CoA + NADH + H+ (R09097, EC 1.2.1.87). Catalysed by acetaldehyde/propanal dehydrogenase: LVC68_01010.

Further reactions:
- 2,3-Dihydroxytoluene => 2-Hydroxy-6-keto-2,4-heptadienoate. 2,3-Dihydroxytoluene + Oxygen <=> 2-Hydroxy-6-keto-2,4-heptadienoate (R04089, EC 1.13.11.2). Catalysed by catechol 2,3-dioxygenase: LVC68_00985.

Modules complete in this genome:
- Catechol meta-cleavage, catechol => acetyl-CoA / 4-methylcatechol => propanoyl-CoA (M00569)
